Phosphatidylethanolamine biosynthesis in Salinicola corii

Class: Phospholipid metabolism. Proteins placed by automatic annotation (unreviewed entries).

Sub-pathway: phosphatidylethanolamine from CDP-diacylglycerol
Step 2 of 2: phosphatidylserine decarboxylase (EC 4.1.1.65). Genes: psd (F0A16_20005, A0A640WCB1)
  a 1,2-diacyl-sn-glycero-3-phospho-L-serine + H(+) = a 1,2-diacyl-sn-glycero-3-phosphoethanolamine + CO2 [RHEA:20828]
